Glycogen biosynthesis in Rhizobium aethiopicum

Class: Glycan biosynthesis. Proteins placed by automatic annotation (unreviewed entries).

Member: glucose-1-phosphate adenylyltransferase (EC 2.7.7.27). Genes: glgC (GGD53_001652, A0A7W6MF47)
  alpha-D-glucose 1-phosphate + ATP + H(+) = ADP-alpha-D-glucose + diphosphate [RHEA:12120]
Member: starch synthase (EC 2.4.1.21). Genes: glgA (GGD53_001651, A0A7W6MG44)
  [(1->4)-alpha-D-glucosyl](n) + ADP-alpha-D-glucose = [(1->4)-alpha-D-glucosyl](n+1) + ADP + H(+) [RHEA:18189]
Other members. Genes: glgB (GGD53_002544, A0A7W6MI33), glgB (GGD53_001653, A0A7W6Q6V7)
